L-phenylalanine degradation in Flavobacterium rivuli WB 3.3-2 = DSM 21788

Class: Amino-acid degradation. Proteins placed by automatic annotation (unreviewed entries).

Other members. Genes: Q765_09520 (A0A0A2M5F9)
